L-kynurenine degradation in Herbihabitans rhizosphaerae

Class: Amino-acid degradation. Proteins placed by automatic annotation (unreviewed entries).

Sub-pathway: L-alanine and anthranilate from L-kynurenine
Step 1 of 1: kynureninase (EC 3.7.1.3). Genes: EV193_103189 (A0A4Q7KW33)
  3-hydroxy-L-kynurenine + H2O = 3-hydroxyanthranilate + L-alanine + H(+) [RHEA:25143]
  L-kynurenine + H2O = anthranilate + L-alanine + H(+) [RHEA:16813]
